# Arachidonic acid metabolism - Pseudoalteromonas xiamenensis
KEGG pathway pxi00590
Organism: Pseudoalteromonas xiamenensis (Prokaryotes > Bacteria > other Gammaproteobacteria > Pseudoalteromonas)
Derived from the reference map by orthology, which does not show that the pathway is active here.
Class: Metabolism > Lipid metabolism

[Reactions]
* Phosphatidylcholine <=> Arachidonate. Phosphatidylcholine + H2O <=> 1-Acyl-sn-glycero-3-phosphocholine + Arachidonate (R01317, EC 3.1.1.4). Catalysed by phospholipase A1/A2: J5O05_12340.
* Prostaglandin H2 <=> Prostaglandin D2 (R02266, EC 5.3.99.2). Catalysed by prostaglandin-H2 D-isomerase / glutathione transferase: J5O05_04660.
* Leukotriene A4 => Leukotriene B4. Leukotriene A4 + H2O <=> Leukotriene B4 (R03057, EC 3.3.2.6). Catalysed by leukotriene-A4 hydrolase: J5O05_09230.
